Target: Sowahb
Organism: Rattus norvegicus (translated from human by orthology)
Evidence: text mining, prediction, high-throughput screens or automatic expansion of pathway diagrams; not curated as such by hand
Identifier: D4A4Q1

Text-mined or predicted regulation:
Transcription factors without a cited paper, each regulates transcription of Sowahb: A0A8I5ZMQ8, Gata2, Gata3, Tfap2c [PAZAR, DoRothEA confidence D]; Foxa1, Hnf4a [ARACNe-GTEx, PAZAR, DoRothEA confidence D]